Selenocysteinyl-tRNA(Sec) biosynthesis in Otus sunia

Class: Aminoacyl-tRNA biosynthesis. Proteins placed by automatic annotation (unreviewed entries).

Sub-pathway: selenocysteinyl-tRNA(Sec) from L-seryl-tRNA(Sec) (archaeal/eukaryal route)
Step 2 of 2: O-phospho-L-seryl-tRNA(Sec):L-selenocysteinyl-tRNA synthase (EC 2.9.1.2). Genes: ENSOSUG00000008883.1 (A0A8C8AZ02)
  O-phospho-L-seryl-tRNA(Sec) + selenophosphate + H2O = L-selenocysteinyl-tRNA(Sec) + 2 phosphate [RHEA:25041]
